Glycogen metabolism in Accipiter nisus

Class: Glycan biosynthesis. Proteins placed by automatic annotation (unreviewed entries).

Other members. Genes: ENSANIG00000000611.1 (A0A8B9LWH7), ENSANIG00000002558.1 (A0A8B9MF22), ENSANIG00000007192.1 (A0A8B9MNU0), ENSANIG00000009623.1 (A0A8B9N249), ENSANIG00000009912.1 (A0A8B9NMA2)
